D-myo-inositol (1,4,5)-trisphosphate biosynthesis

Organism: Solanum melongena
Source: EggplantCyc enzyme list, placed on PMN pathways by enzyme name (computationally predicted pathway/genome database)

Identifier: PWY-6351
Synonyms: IP3 biosynthesis
Pathway class: Cyclitol Biosynthesis
Linked pathways: D-myo-inositol (1,4,5)-trisphosphate -> D-myo-inositol (1,3,4)-trisphosphate biosynthesis; myo-inositol -> myo-inositol biosynthesis
Evidence in the reference record: computational

Summary (from the reference record of this pathway):
General Background myo-Inositol-containing phospholipids play an important role in the control of cellular functions within eukaryotic cells, being part of the intracellular signal transductions pathways from various regulators, including hormones, neurotransmitters, growth factors, and serum [PMID 164246]. When these regulators interact with their receptors in cell membranes, they induce the hydrolysis of certain phosphoinositides to produce second messenger molecules. A particularly important reaction is the cleavage of 1-phosphatidyl-1D-myo-inositol 4,5-bisphosphate, which produces two important secondary messaengers. One of the cleavage products, D-myo-inositol (1,4,5)-trisphosphate, mobilizes Ca2+ ions from intracellular vesicular stores [PMID 6605482, 6146314] while the other product, 1,2-diacyl-sn-glycerol, activates protein kinase C [PMID 438153, 6232463], resulting in a variety of biochemical and pharmacological responses. The second messengers derived from inositol phospholipids are crucial for initiation of cellular activation, proliferation, differentiation and apoptosis. Variability in the sensitivity of individual receptors to D-myo-inositol (1,4,5)-trisphosphate is a key factor that determines whether transient fluxes of Ca2+ release are destined to remain a localized phenomenon, or instead are recruited to produce calcium waves that sweep across the cell. About This Pathway Phosphatidylinositol is synthesized from CDP-diacylglycerol and myo-inositol by phosphatidylinositol synthase. This compound can be phosphorylated by several kinases. In this pathway, it is converted by phosphatidylinositol 4-kinase enzymes to phosphatidylinositol 4-phosphate, which is phosphorylated again by phosphatidylinositol-4-phosphate 5-kinases to form phosphatidylinositol 4,5-bisphosphate. Even though it has been shown that phosphatidylinositol 4,5-bisphosphate is also synthesized from phosphatidylinositol 5-phosphate [PMID 9367159], it is generally accepted that the majority of the phosphatidylinositol 4,5-bisphosphate in mammalian cells comes from phosphatidylinositol 4-phosphate phosphorylation [PMID 12897244]. The last step in this pathway, which is the most important, is catalyzed by phospholipase C enzymes. These enzymes, acting in response to receptor activation, cleave phosphatidylinositol-4,5-bisphosphate to 1,2-diacylglycerol (DAG) and D-myo-inositol (1,4,5)-trisphosphate (IP3). This signal transduction pathway is common to all eukaryotes, and these enzymes are found from yeast to mammals [PMID 4301226]. However, while yeast only have one or two isoform for each enzyme, mammals have very many isoforms (not all of which are presented here) that are expressed in different tissues and under different circumstances. The presence of so many isoforms enables the transducton of multiple signals without interference in complex networks of signaling cascades that are not yet well understood [PMID 18341203]. For example, humans have at least four isoforms of phosphatidylinositol 4-kinase, four isoforms of phosphatidylinositol-4-phosphate 5-kinase, and eleven isoforms of phospholipase C enzymes that belong to at least six distinct classes [PMID 11395409, 12117804, 17895620].

Reaction steps:
1. a CDP-diacylglycerol + myo-inositol => a 1-phosphatidyl-1D-myo-inositol + CMP + H+ (EC 2.7.8.11; 2.7.8.11-RXN)
   enzyme: phosphatidylinositol synthase, encoded by SME2.5_06656.1_G00006.1
2. a 1-phosphatidyl-1D-myo-inositol + ATP => a 1-phosphatidyl-1D-myo-inositol 4-phosphate + ADP + H+ (EC 2.7.1.67; 1-PHOSPHATIDYLINOSITOL-KINASE-RXN)
   enzyme: phosphatidylinositol 4-kinase, encoded by SME2.5_13490.1_G00001.1, SME2.5_14941.1_G00001.1, SME2.5_15068.1_G00001.1, SME2.5_15068.1_G00003.1, SME2.5_00085.1_G00031.1, SME2.5_18656.1_G00001.1, SME2.5_23697.1_G00001.1, SME2.5_24555.1_G00001.1, SME2.5_26911.1_G00001.1, SME2.5_28306.1_G00001.1, SME2.5_29029.1_G00001.1, SME2.5_29187.1_G00001.1, SME2.5_30784.1_G00001.1, SME2.5_31775.1_G00001.1, SME2.5_03611.1_G00001.1, SME2.5_00230.1_G00018.1, SME2.5_04333.1_G00005.1, SME2.5_04982.1_G00002.1, SME2.5_00697.1_G00013.1, SME2.5_07233.1_G00003.1, SME2.5_07233.1_G00004.1, SME2.5_00900.1_G00002.1, SME2.5_01185.1_G00010.1
3. a 1-phosphatidyl-1D-myo-inositol 4-phosphate + ATP => a 1-phosphatidyl-1D-myo-inositol 4,5-bisphosphate + ADP + H+ (EC 2.7.1.68; 2.7.1.68-RXN)
   enzyme: phosphatidylinositol 4 phosphate 5 kinase, encoded by SME2.5_00044.1_G00027.1, SME2.5_02264.1_G00008.1, SME2.5_00091.1_G00020.1, SME2.5_00104.1_G00002.1, SME2.5_02946.1_G00004.1, SME2.5_00169.1_G00009.1, SME2.5_04436.1_G00003.1, SME2.5_00538.1_G00007.1, SME2.5_07729.1_G00003.1, SME2.5_09495.1_G00002.1, SME2.5_01599.1_G00007.1, SME2.5_01702.1_G00013.1
4. a 1-phosphatidyl-1D-myo-inositol 5-phosphate + ATP => a 1-phosphatidyl-1D-myo-inositol 4,5-bisphosphate + ADP + H+ (EC 2.7.1.149; 2.7.1.149-RXN)
   no enzyme is linked to this step in the database
5. a 1-phosphatidyl-1D-myo-inositol 4,5-bisphosphate + H2O => a 1,2-diacyl-sn-glycerol + D-myo-inositol (1,4,5)-trisphosphate + H+ (EC 3.1.4.11; 3.1.4.11-RXN)
   enzyme: 1-phosphatidylinositol-4,5-bisphosphate phosphodiesterase, encoded by SME2.5_14909.1_G00001.1, SME2.5_30756.1_G00001.1, SME2.5_00183.1_G00007.1, SME2.5_03891.1_G00001.1, SME2.5_04002.1_G00006.1, SME2.5_04002.1_G00008.1, SME2.5_00549.1_G00014.1, SME2.5_07771.1_G00006.1, SME2.5_10031.1_G00001.1, SME2.5_10046.1_G00002.1, SME2.5_10787.1_G00001.1, SME2.5_11881.1_G00001.1
   follows step 3

Genes (48): SME2.5_06656.1_G00006.1, SME2.5_13490.1_G00001.1, SME2.5_14941.1_G00001.1, SME2.5_15068.1_G00001.1, SME2.5_15068.1_G00003.1, SME2.5_00085.1_G00031.1, SME2.5_18656.1_G00001.1, SME2.5_23697.1_G00001.1, SME2.5_24555.1_G00001.1, SME2.5_26911.1_G00001.1, SME2.5_28306.1_G00001.1, SME2.5_29029.1_G00001.1, SME2.5_29187.1_G00001.1, SME2.5_30784.1_G00001.1, SME2.5_31775.1_G00001.1, SME2.5_03611.1_G00001.1, SME2.5_00230.1_G00018.1, SME2.5_04333.1_G00005.1, SME2.5_04982.1_G00002.1, SME2.5_00697.1_G00013.1, SME2.5_07233.1_G00003.1, SME2.5_07233.1_G00004.1, SME2.5_00900.1_G00002.1, SME2.5_01185.1_G00010.1, SME2.5_00044.1_G00027.1, SME2.5_02264.1_G00008.1, SME2.5_00091.1_G00020.1, SME2.5_00104.1_G00002.1, SME2.5_02946.1_G00004.1, SME2.5_00169.1_G00009.1, SME2.5_04436.1_G00003.1, SME2.5_00538.1_G00007.1, SME2.5_07729.1_G00003.1, SME2.5_09495.1_G00002.1, SME2.5_01599.1_G00007.1, SME2.5_01702.1_G00013.1, SME2.5_14909.1_G00001.1, SME2.5_30756.1_G00001.1, SME2.5_00183.1_G00007.1, SME2.5_03891.1_G00001.1, SME2.5_04002.1_G00006.1, SME2.5_04002.1_G00008.1, SME2.5_00549.1_G00014.1, SME2.5_07771.1_G00006.1, SME2.5_10031.1_G00001.1, SME2.5_10046.1_G00002.1, SME2.5_10787.1_G00001.1, SME2.5_11881.1_G00001.1
